TRIUR3_30534 targets (part 4 of 4)
Triticum urartu, PlantRegMap

Method: promoter scan with the factor's binding motif, no further support

Genes with the motif in their promoter, continued:
TRIUR3_26762, TRIUR3_26765, TRIUR3_26768, TRIUR3_26778, TRIUR3_26781, TRIUR3_26782, TRIUR3_26784, TRIUR3_26795, TRIUR3_26797, TRIUR3_26803, TRIUR3_26807, TRIUR3_26809, TRIUR3_26813, TRIUR3_26814, TRIUR3_26815, TRIUR3_26818, TRIUR3_26825, TRIUR3_26828, TRIUR3_26839, TRIUR3_26842, TRIUR3_26843, TRIUR3_26848, TRIUR3_26862, TRIUR3_26867, TRIUR3_26868,
TRIUR3_26875, TRIUR3_26876, TRIUR3_26877, TRIUR3_26880, TRIUR3_26896, TRIUR3_26898, TRIUR3_26921, TRIUR3_26922, TRIUR3_26925, TRIUR3_26938, TRIUR3_26946, TRIUR3_26950, TRIUR3_26963, TRIUR3_26973, TRIUR3_26974, TRIUR3_26976, TRIUR3_26977, TRIUR3_26979, TRIUR3_26980, TRIUR3_26981, TRIUR3_26996, TRIUR3_26998, TRIUR3_27001, TRIUR3_27004, TRIUR3_27009,
TRIUR3_27010, TRIUR3_27012, TRIUR3_27018, TRIUR3_27020, TRIUR3_27031, TRIUR3_27035, TRIUR3_27042, TRIUR3_27047, TRIUR3_27052, TRIUR3_27053, TRIUR3_27054, TRIUR3_27067, TRIUR3_27069, TRIUR3_27075, TRIUR3_27081, TRIUR3_27085, TRIUR3_27087, TRIUR3_27088, TRIUR3_27095, TRIUR3_27099, TRIUR3_27104, TRIUR3_27107, TRIUR3_27108, TRIUR3_27112, TRIUR3_27123,
TRIUR3_27126, TRIUR3_27137, TRIUR3_27140, TRIUR3_27143, TRIUR3_27144, TRIUR3_27146, TRIUR3_27149, TRIUR3_27164, TRIUR3_27174, TRIUR3_27182, TRIUR3_27188, TRIUR3_27190, TRIUR3_27191, TRIUR3_27194, TRIUR3_27200, TRIUR3_27204, TRIUR3_27209, TRIUR3_27210, TRIUR3_27228, TRIUR3_27232, TRIUR3_27243, TRIUR3_27244, TRIUR3_27249, TRIUR3_27250, TRIUR3_27256,
TRIUR3_27263, TRIUR3_27272, TRIUR3_27273, TRIUR3_27276, TRIUR3_27278, TRIUR3_27290, TRIUR3_27291, TRIUR3_27292, TRIUR3_27305, TRIUR3_27310, TRIUR3_27311, TRIUR3_27312, TRIUR3_27318, TRIUR3_27325, TRIUR3_27329, TRIUR3_27331, TRIUR3_27333, TRIUR3_27334, TRIUR3_27336, TRIUR3_27345, TRIUR3_27354, TRIUR3_27355, TRIUR3_27356, TRIUR3_27360, TRIUR3_27361,
TRIUR3_27364, TRIUR3_27371, TRIUR3_27376, TRIUR3_27390, TRIUR3_27392, TRIUR3_27414, TRIUR3_27417, TRIUR3_27428, TRIUR3_27433, TRIUR3_27437, TRIUR3_27443, TRIUR3_27451, TRIUR3_27456, TRIUR3_27460, TRIUR3_27462, TRIUR3_27476, TRIUR3_27479, TRIUR3_27480, TRIUR3_27482, TRIUR3_27483, TRIUR3_27490, TRIUR3_27496, TRIUR3_27500, TRIUR3_27506, TRIUR3_27513,
TRIUR3_27514, TRIUR3_27519, TRIUR3_27529, TRIUR3_27535, TRIUR3_27538, TRIUR3_27542, TRIUR3_27543, TRIUR3_27545, TRIUR3_27551, TRIUR3_27562, TRIUR3_27566, TRIUR3_27569, TRIUR3_27573, TRIUR3_27575, TRIUR3_27580, TRIUR3_27587, TRIUR3_27592, TRIUR3_27597, TRIUR3_27604, TRIUR3_27625, TRIUR3_27627, TRIUR3_27629, TRIUR3_27634, TRIUR3_27650, TRIUR3_27653,
TRIUR3_27662, TRIUR3_27665, TRIUR3_27666, TRIUR3_27671, TRIUR3_27673, TRIUR3_27681, TRIUR3_27684, TRIUR3_27685, TRIUR3_27689, TRIUR3_27690, TRIUR3_27691, TRIUR3_27692, TRIUR3_27696, TRIUR3_27701, TRIUR3_27702, TRIUR3_27707, TRIUR3_27710, TRIUR3_27714, TRIUR3_27719, TRIUR3_27725, TRIUR3_27726, TRIUR3_27746, TRIUR3_27755, TRIUR3_27760, TRIUR3_27766,
TRIUR3_27769, TRIUR3_27786, TRIUR3_27787, TRIUR3_27788, TRIUR3_27790, TRIUR3_27802, TRIUR3_27818, TRIUR3_27821, TRIUR3_27822, TRIUR3_27829, TRIUR3_27833, TRIUR3_27847, TRIUR3_27850, TRIUR3_27852, TRIUR3_27866, TRIUR3_27869, TRIUR3_27871, TRIUR3_27872, TRIUR3_27881, TRIUR3_27905, TRIUR3_27906, TRIUR3_27908, TRIUR3_27917, TRIUR3_27925, TRIUR3_27928,
TRIUR3_27934, TRIUR3_27940, TRIUR3_27944, TRIUR3_27949, TRIUR3_27950, TRIUR3_27952, TRIUR3_27956, TRIUR3_27965, TRIUR3_27968, TRIUR3_27974, TRIUR3_27978, TRIUR3_27986, TRIUR3_27994, TRIUR3_28013, TRIUR3_28015, TRIUR3_28018, TRIUR3_28020, TRIUR3_28021, TRIUR3_28022, TRIUR3_28024, TRIUR3_28040, TRIUR3_28045, TRIUR3_28048, TRIUR3_28049, TRIUR3_28051,
TRIUR3_28056, TRIUR3_28060, TRIUR3_28063, TRIUR3_28065, TRIUR3_28066, TRIUR3_28067, TRIUR3_28069, TRIUR3_28074, TRIUR3_28078, TRIUR3_28085, TRIUR3_28093, TRIUR3_28096, TRIUR3_28098, TRIUR3_28109, TRIUR3_28113, TRIUR3_28115, TRIUR3_28120, TRIUR3_28138, TRIUR3_28141, TRIUR3_28142, TRIUR3_28152, TRIUR3_28156, TRIUR3_28160, TRIUR3_28178, TRIUR3_28189,
TRIUR3_28191, TRIUR3_28196, TRIUR3_28198, TRIUR3_28209, TRIUR3_28212, TRIUR3_28213, TRIUR3_28216, TRIUR3_28226, TRIUR3_28231, TRIUR3_28235, TRIUR3_28237, TRIUR3_28244, TRIUR3_28254, TRIUR3_28258, TRIUR3_28262, TRIUR3_28266, TRIUR3_28272, TRIUR3_28278, TRIUR3_28282, TRIUR3_28283, TRIUR3_28299, TRIUR3_28301, TRIUR3_28310, TRIUR3_28323, TRIUR3_28326,
TRIUR3_28328, TRIUR3_28333, TRIUR3_28337, TRIUR3_28338, TRIUR3_28347, TRIUR3_28352, TRIUR3_28358, TRIUR3_28361, TRIUR3_28362, TRIUR3_28363, TRIUR3_28376, TRIUR3_28388, TRIUR3_28390, TRIUR3_28393, TRIUR3_28396, TRIUR3_28417, TRIUR3_28420, TRIUR3_28421, TRIUR3_28429, TRIUR3_28431, TRIUR3_28432, TRIUR3_28433, TRIUR3_28436, TRIUR3_28437, TRIUR3_28442,
TRIUR3_28443, TRIUR3_28451, TRIUR3_28453, TRIUR3_28467, TRIUR3_28472, TRIUR3_28476, TRIUR3_28482, TRIUR3_28483, TRIUR3_28485, TRIUR3_28486, TRIUR3_28496, TRIUR3_28507, TRIUR3_28509, TRIUR3_28515, TRIUR3_28516, TRIUR3_28518, TRIUR3_28519, TRIUR3_28521, TRIUR3_28530, TRIUR3_28541, TRIUR3_28559, TRIUR3_28560, TRIUR3_28561, TRIUR3_28567, TRIUR3_28569,
TRIUR3_28570, TRIUR3_28574, TRIUR3_28596, TRIUR3_28608, TRIUR3_28610, TRIUR3_28627, TRIUR3_28641, TRIUR3_28650, TRIUR3_28652, TRIUR3_28658, TRIUR3_28661, TRIUR3_28671, TRIUR3_28675, TRIUR3_28677, TRIUR3_28681, TRIUR3_28682, TRIUR3_28685, TRIUR3_28696, TRIUR3_28699, TRIUR3_28700, TRIUR3_28701, TRIUR3_28704, TRIUR3_28706, TRIUR3_28707, TRIUR3_28715,
TRIUR3_28716, TRIUR3_28722, TRIUR3_28726, TRIUR3_28741, TRIUR3_28742, TRIUR3_28755, TRIUR3_28768, TRIUR3_28777, TRIUR3_28778, TRIUR3_28781, TRIUR3_28792, TRIUR3_28808, TRIUR3_28811, TRIUR3_28812, TRIUR3_28814, TRIUR3_28815, TRIUR3_28817, TRIUR3_28819, TRIUR3_28820, TRIUR3_28825, TRIUR3_28834, TRIUR3_28844, TRIUR3_28852, TRIUR3_28853, TRIUR3_28854,
TRIUR3_28855, TRIUR3_28873, TRIUR3_28876, TRIUR3_28882, TRIUR3_28886, TRIUR3_28903, TRIUR3_28907, TRIUR3_28910, TRIUR3_28912, TRIUR3_28916, TRIUR3_28923, TRIUR3_28926, TRIUR3_28927, TRIUR3_28930, TRIUR3_28932, TRIUR3_28933, TRIUR3_28935, TRIUR3_28937, TRIUR3_28940, TRIUR3_28944, TRIUR3_28946, TRIUR3_28950, TRIUR3_28951, TRIUR3_28959, TRIUR3_28961,
TRIUR3_28962, TRIUR3_28964, TRIUR3_28965, TRIUR3_28973, TRIUR3_28974, TRIUR3_28976, TRIUR3_28977, TRIUR3_28983, TRIUR3_28986, TRIUR3_28989, TRIUR3_28995, TRIUR3_29003, TRIUR3_29013, TRIUR3_29019, TRIUR3_29020, TRIUR3_29021, TRIUR3_29032, TRIUR3_29034, TRIUR3_29041, TRIUR3_29043, TRIUR3_29046, TRIUR3_29049, TRIUR3_29053, TRIUR3_29059, TRIUR3_29061,
TRIUR3_29062, TRIUR3_29065, TRIUR3_29071, TRIUR3_29079, TRIUR3_29080, TRIUR3_29094, TRIUR3_29109, TRIUR3_29110, TRIUR3_29111, TRIUR3_29112, TRIUR3_29127, TRIUR3_29136, TRIUR3_29137, TRIUR3_29139, TRIUR3_29141, TRIUR3_29142, TRIUR3_29152, TRIUR3_29155, TRIUR3_29158, TRIUR3_29179, TRIUR3_29192, TRIUR3_29196, TRIUR3_29197, TRIUR3_29202, TRIUR3_29207,
TRIUR3_29208, TRIUR3_29209, TRIUR3_29216, TRIUR3_29222, TRIUR3_29224, TRIUR3_29227, TRIUR3_29234, TRIUR3_29244, TRIUR3_29245, TRIUR3_29247, TRIUR3_29253, TRIUR3_29258, TRIUR3_29260, TRIUR3_29265, TRIUR3_29268, TRIUR3_29269, TRIUR3_29274, TRIUR3_29275, TRIUR3_29282, TRIUR3_29287, TRIUR3_29293, TRIUR3_29297, TRIUR3_29309, TRIUR3_29312, TRIUR3_29315,
TRIUR3_29319, TRIUR3_29322, TRIUR3_29324, TRIUR3_29331, TRIUR3_29333, TRIUR3_29335, TRIUR3_29342, TRIUR3_29348, TRIUR3_29352, TRIUR3_29358, TRIUR3_29361, TRIUR3_29366, TRIUR3_29370, TRIUR3_29373, TRIUR3_29377, TRIUR3_29379, TRIUR3_29380, TRIUR3_29385, TRIUR3_29389, TRIUR3_29400, TRIUR3_29403, TRIUR3_29404, TRIUR3_29406, TRIUR3_29412, TRIUR3_29414,
TRIUR3_29415, TRIUR3_29419, TRIUR3_29421, TRIUR3_29423, TRIUR3_29428, TRIUR3_29429, TRIUR3_29432, TRIUR3_29436, TRIUR3_29441, TRIUR3_29444, TRIUR3_29451, TRIUR3_29454, TRIUR3_29457, TRIUR3_29462, TRIUR3_29463, TRIUR3_29469, TRIUR3_29470, TRIUR3_29483, TRIUR3_29484, TRIUR3_29489, TRIUR3_29493, TRIUR3_29496, TRIUR3_29499, TRIUR3_29500, TRIUR3_29509,
TRIUR3_29519, TRIUR3_29521, TRIUR3_29523, TRIUR3_29531, TRIUR3_29534, TRIUR3_29535, TRIUR3_29536, TRIUR3_29543, TRIUR3_29544, TRIUR3_29550, TRIUR3_29551, TRIUR3_29555, TRIUR3_29559, TRIUR3_29564, TRIUR3_29565, TRIUR3_29573, TRIUR3_29581, TRIUR3_29583, TRIUR3_29603, TRIUR3_29613, TRIUR3_29630, TRIUR3_29631, TRIUR3_29642, TRIUR3_29652, TRIUR3_29657,
TRIUR3_29664, TRIUR3_29671, TRIUR3_29680, TRIUR3_29687, TRIUR3_29695, TRIUR3_29696, TRIUR3_29728, TRIUR3_29730, TRIUR3_29742, TRIUR3_29744, TRIUR3_29752, TRIUR3_29762, TRIUR3_29777, TRIUR3_29778, TRIUR3_29785, TRIUR3_29787, TRIUR3_29793, TRIUR3_29794, TRIUR3_29803, TRIUR3_29808, TRIUR3_29814, TRIUR3_29819, TRIUR3_29820, TRIUR3_29821, TRIUR3_29829,
TRIUR3_29838, TRIUR3_29860, TRIUR3_29866, TRIUR3_29877, TRIUR3_29881, TRIUR3_29882, TRIUR3_29883, TRIUR3_29884, TRIUR3_29891, TRIUR3_29892, TRIUR3_29899, TRIUR3_29906, TRIUR3_29908, TRIUR3_29916, TRIUR3_29925, TRIUR3_29959, TRIUR3_29964, TRIUR3_29965, TRIUR3_29983, TRIUR3_29985, TRIUR3_29987, TRIUR3_29996, TRIUR3_29999, TRIUR3_30005, TRIUR3_30022,
TRIUR3_30024, TRIUR3_30025, TRIUR3_30027, TRIUR3_30029, TRIUR3_30046, TRIUR3_30051, TRIUR3_30052, TRIUR3_30061, TRIUR3_30066, TRIUR3_30068, TRIUR3_30073, TRIUR3_30079, TRIUR3_30080, TRIUR3_30088, TRIUR3_30090, TRIUR3_30095, TRIUR3_30097, TRIUR3_30108, TRIUR3_30110, TRIUR3_30112, TRIUR3_30116, TRIUR3_30117, TRIUR3_30140, TRIUR3_30141, TRIUR3_30143,
TRIUR3_30146, TRIUR3_30156, TRIUR3_30160, TRIUR3_30164, TRIUR3_30171, TRIUR3_30173, TRIUR3_30176, TRIUR3_30178, TRIUR3_30182, TRIUR3_30192, TRIUR3_30211, TRIUR3_30217, TRIUR3_30218, TRIUR3_30221, TRIUR3_30224, TRIUR3_30227, TRIUR3_30229, TRIUR3_30230, TRIUR3_30248, TRIUR3_30249, TRIUR3_30253, TRIUR3_30274, TRIUR3_30283, TRIUR3_30286, TRIUR3_30288,
TRIUR3_30291, TRIUR3_30294, TRIUR3_30300, TRIUR3_30301, TRIUR3_30304, TRIUR3_30308, TRIUR3_30315, TRIUR3_30320, TRIUR3_30323, TRIUR3_30325, TRIUR3_30329, TRIUR3_30341, TRIUR3_30344, TRIUR3_30348, TRIUR3_30362, TRIUR3_30367, TRIUR3_30369, TRIUR3_30380, TRIUR3_30392, TRIUR3_30393, TRIUR3_30405, TRIUR3_30411, TRIUR3_30413, TRIUR3_30421, TRIUR3_30424,
TRIUR3_30436, TRIUR3_30439, TRIUR3_30441, TRIUR3_30444, TRIUR3_30449, TRIUR3_30454, TRIUR3_30460, TRIUR3_30471, TRIUR3_30476, TRIUR3_30477, TRIUR3_30482, TRIUR3_30486, TRIUR3_30491, TRIUR3_30498, TRIUR3_30510, TRIUR3_30513, TRIUR3_30514, TRIUR3_30515, TRIUR3_30519, TRIUR3_30520, TRIUR3_30521, TRIUR3_30524, TRIUR3_30529, TRIUR3_30534, TRIUR3_30540,
TRIUR3_30544, TRIUR3_30564, TRIUR3_30571, TRIUR3_30573, TRIUR3_30586, TRIUR3_30594, TRIUR3_30608, TRIUR3_30613, TRIUR3_30615, TRIUR3_30618, TRIUR3_30622, TRIUR3_30624, TRIUR3_30635, TRIUR3_30636, TRIUR3_30646, TRIUR3_30649, TRIUR3_30652, TRIUR3_30657, TRIUR3_30658, TRIUR3_30660, TRIUR3_30664, TRIUR3_30667, TRIUR3_30671, TRIUR3_30673, TRIUR3_30694,
TRIUR3_30703, TRIUR3_30705, TRIUR3_30707, TRIUR3_30722, TRIUR3_30726, TRIUR3_30729, TRIUR3_30736, TRIUR3_30745, TRIUR3_30750, TRIUR3_30753, TRIUR3_30757, TRIUR3_30761, TRIUR3_30764, TRIUR3_30768, TRIUR3_30774, TRIUR3_30778, TRIUR3_30781, TRIUR3_30787, TRIUR3_30789, TRIUR3_30790, TRIUR3_30798, TRIUR3_30801, TRIUR3_30809, TRIUR3_30824, TRIUR3_30829,
TRIUR3_30833, TRIUR3_30839, TRIUR3_30842, TRIUR3_30848, TRIUR3_30856, TRIUR3_30857, TRIUR3_30861, TRIUR3_30862, TRIUR3_30866, TRIUR3_30872, TRIUR3_30873, TRIUR3_30884, TRIUR3_30890, TRIUR3_30901, TRIUR3_30906, TRIUR3_30914, TRIUR3_30915, TRIUR3_30922, TRIUR3_30924, TRIUR3_30930, TRIUR3_30932, TRIUR3_30939, TRIUR3_30940, TRIUR3_30943, TRIUR3_30944,
TRIUR3_30953, TRIUR3_30956, TRIUR3_30959, TRIUR3_30960, TRIUR3_30966, TRIUR3_30969, TRIUR3_30974, TRIUR3_30980, TRIUR3_30982, TRIUR3_30988, TRIUR3_30990, TRIUR3_31000, TRIUR3_31006, TRIUR3_31007, TRIUR3_31008, TRIUR3_31014, TRIUR3_31019, TRIUR3_31023, TRIUR3_31029, TRIUR3_31035, TRIUR3_31053, TRIUR3_31063, TRIUR3_31066, TRIUR3_31069, TRIUR3_31084,
TRIUR3_31093, TRIUR3_31106, TRIUR3_31108, TRIUR3_31112, TRIUR3_31128, TRIUR3_31131, TRIUR3_31134, TRIUR3_31136, TRIUR3_31139, TRIUR3_31141, TRIUR3_31147, TRIUR3_31157, TRIUR3_31160, TRIUR3_31187, TRIUR3_31192, TRIUR3_31194, TRIUR3_31196, TRIUR3_31199, TRIUR3_31221, TRIUR3_31229, TRIUR3_31235, TRIUR3_31238, TRIUR3_31247, TRIUR3_31250, TRIUR3_31254,
TRIUR3_31255, TRIUR3_31262, TRIUR3_31265, TRIUR3_31267, TRIUR3_31273, TRIUR3_31279, TRIUR3_31282, TRIUR3_31283, TRIUR3_31284, TRIUR3_31287, TRIUR3_31290, TRIUR3_31295, TRIUR3_31297, TRIUR3_31298, TRIUR3_31304, TRIUR3_31309, TRIUR3_31313, TRIUR3_31321, TRIUR3_31322, TRIUR3_31326, TRIUR3_31334, TRIUR3_31335, TRIUR3_31337, TRIUR3_31342, TRIUR3_31350,
TRIUR3_31357, TRIUR3_31359, TRIUR3_31367, TRIUR3_31382, TRIUR3_31386, TRIUR3_31387, TRIUR3_31390, TRIUR3_31401, TRIUR3_31406, TRIUR3_31414, TRIUR3_31426, TRIUR3_31430, TRIUR3_31431, TRIUR3_31436, TRIUR3_31443, TRIUR3_31457, TRIUR3_31466, TRIUR3_31480, TRIUR3_31484, TRIUR3_31488, TRIUR3_31490, TRIUR3_31492, TRIUR3_31500, TRIUR3_31503, TRIUR3_31506,
TRIUR3_31510, TRIUR3_31512, TRIUR3_31517, TRIUR3_31522, TRIUR3_31523, TRIUR3_31525, TRIUR3_31527, TRIUR3_31529, TRIUR3_31558, TRIUR3_31571, TRIUR3_31578, TRIUR3_31580, TRIUR3_31592, TRIUR3_31596, TRIUR3_31597, TRIUR3_31601, TRIUR3_31602, TRIUR3_31603, TRIUR3_31614, TRIUR3_31618, TRIUR3_31620, TRIUR3_31629, TRIUR3_31631, TRIUR3_31635, TRIUR3_31657,
TRIUR3_31660, TRIUR3_31662, TRIUR3_31672, TRIUR3_31676, TRIUR3_31679, TRIUR3_31689, TRIUR3_31696, TRIUR3_31701, TRIUR3_31706, TRIUR3_31709, TRIUR3_31717, TRIUR3_31719, TRIUR3_31724, TRIUR3_31735, TRIUR3_31747, TRIUR3_31759, TRIUR3_31760, TRIUR3_31762, TRIUR3_31766, TRIUR3_31770, TRIUR3_31771, TRIUR3_31775, TRIUR3_31783, TRIUR3_31784, TRIUR3_31795,
TRIUR3_31797, TRIUR3_31809, TRIUR3_31826, TRIUR3_31829, TRIUR3_31833, TRIUR3_31842, TRIUR3_31846, TRIUR3_31847, TRIUR3_31848, TRIUR3_31857, TRIUR3_31862, TRIUR3_31864, TRIUR3_31873, TRIUR3_31874, TRIUR3_31876, TRIUR3_31877, TRIUR3_31880, TRIUR3_31884, TRIUR3_31885, TRIUR3_31893, TRIUR3_31894, TRIUR3_31897, TRIUR3_31899, TRIUR3_31903, TRIUR3_31905,
TRIUR3_31917, TRIUR3_31920, TRIUR3_31924, TRIUR3_31925, TRIUR3_31926, TRIUR3_31936, TRIUR3_31943, TRIUR3_31947, TRIUR3_31950, TRIUR3_31952, TRIUR3_31953, TRIUR3_31964, TRIUR3_31967, TRIUR3_31968, TRIUR3_31985, TRIUR3_31987, TRIUR3_31990, TRIUR3_31995, TRIUR3_31997, TRIUR3_32004, TRIUR3_32013, TRIUR3_32015, TRIUR3_32017, TRIUR3_32022, TRIUR3_32034,
TRIUR3_32036, TRIUR3_32038, TRIUR3_32052, TRIUR3_32060, TRIUR3_32073, TRIUR3_32075, TRIUR3_32078, TRIUR3_32084, TRIUR3_32094, TRIUR3_32099, TRIUR3_32100, TRIUR3_32105, TRIUR3_32106, TRIUR3_32114, TRIUR3_32115, TRIUR3_32121, TRIUR3_32123, TRIUR3_32137, TRIUR3_32144, TRIUR3_32151, TRIUR3_32154, TRIUR3_32157, TRIUR3_32166, TRIUR3_32175, TRIUR3_32178,
TRIUR3_32180, TRIUR3_32188, TRIUR3_32189, TRIUR3_32192, TRIUR3_32197, TRIUR3_32198, TRIUR3_32201, TRIUR3_32204, TRIUR3_32206, TRIUR3_32218, TRIUR3_32226, TRIUR3_32227, TRIUR3_32231, TRIUR3_32237, TRIUR3_32238, TRIUR3_32246, TRIUR3_32248, TRIUR3_32253, TRIUR3_32266, TRIUR3_32267, TRIUR3_32271, TRIUR3_32272, TRIUR3_32279, TRIUR3_32286, TRIUR3_32296,
TRIUR3_32300, TRIUR3_32306, TRIUR3_32308, TRIUR3_32311, TRIUR3_32314, TRIUR3_32318, TRIUR3_32319, TRIUR3_32324, TRIUR3_32334, TRIUR3_32335, TRIUR3_32336, TRIUR3_32338, TRIUR3_32340, TRIUR3_32347, TRIUR3_32349, TRIUR3_32353, TRIUR3_32355, TRIUR3_32375, TRIUR3_32376, TRIUR3_32387, TRIUR3_32392, TRIUR3_32393, TRIUR3_32401, TRIUR3_32402, TRIUR3_32404,
TRIUR3_32410, TRIUR3_32411, TRIUR3_32414, TRIUR3_32416, TRIUR3_32422, TRIUR3_32432, TRIUR3_32436, TRIUR3_32438, TRIUR3_32439, TRIUR3_32448, TRIUR3_32451, TRIUR3_32455, TRIUR3_32463, TRIUR3_32476, TRIUR3_32478, TRIUR3_32488, TRIUR3_32489, TRIUR3_32490, TRIUR3_32501, TRIUR3_32508, TRIUR3_32511, TRIUR3_32513, TRIUR3_32515, TRIUR3_32520, TRIUR3_32523,
TRIUR3_32528, TRIUR3_32532, TRIUR3_32534, TRIUR3_32535, TRIUR3_32549, TRIUR3_32552, TRIUR3_32561, TRIUR3_32565, TRIUR3_32567, TRIUR3_32571, TRIUR3_32575, TRIUR3_32578, TRIUR3_32579, TRIUR3_32589, TRIUR3_32597, TRIUR3_32600, TRIUR3_32603, TRIUR3_32615, TRIUR3_32617, TRIUR3_32618, TRIUR3_32633, TRIUR3_32648, TRIUR3_32654, TRIUR3_32655, TRIUR3_32662,
TRIUR3_32665, TRIUR3_32669, TRIUR3_32672, TRIUR3_32680, TRIUR3_32685, TRIUR3_32690, TRIUR3_32699, TRIUR3_32702, TRIUR3_32718, TRIUR3_32719, TRIUR3_32720, TRIUR3_32722, TRIUR3_32730, TRIUR3_32733, TRIUR3_32750, TRIUR3_32752, TRIUR3_32757, TRIUR3_32764, TRIUR3_32765, TRIUR3_32766, TRIUR3_32770, TRIUR3_32773, TRIUR3_32804, TRIUR3_32805, TRIUR3_32814,
TRIUR3_32821, TRIUR3_32822, TRIUR3_32827, TRIUR3_32832, TRIUR3_32833, TRIUR3_32835, TRIUR3_32841, TRIUR3_32842, TRIUR3_32847, TRIUR3_32848, TRIUR3_32863, TRIUR3_32866, TRIUR3_32871, TRIUR3_32872, TRIUR3_32874, TRIUR3_32883, TRIUR3_32884, TRIUR3_32885, TRIUR3_32887, TRIUR3_32888, TRIUR3_32890, TRIUR3_32892, TRIUR3_32899, TRIUR3_32903, TRIUR3_32906,
TRIUR3_32912, TRIUR3_32913, TRIUR3_32917, TRIUR3_32922, TRIUR3_32928, TRIUR3_32937, TRIUR3_32941, TRIUR3_32943, TRIUR3_32945, TRIUR3_32949, TRIUR3_32950, TRIUR3_32964, TRIUR3_32978, TRIUR3_32983, TRIUR3_32986, TRIUR3_33009, TRIUR3_33010, TRIUR3_33015, TRIUR3_33031, TRIUR3_33035, TRIUR3_33037, TRIUR3_33041, TRIUR3_33044, TRIUR3_33052, TRIUR3_33054,
TRIUR3_33055, TRIUR3_33057, TRIUR3_33059, TRIUR3_33068, TRIUR3_33071, TRIUR3_33073, TRIUR3_33085, TRIUR3_33088, TRIUR3_33092, TRIUR3_33093, TRIUR3_33097, TRIUR3_33100, TRIUR3_33112, TRIUR3_33115, TRIUR3_33116, TRIUR3_33118, TRIUR3_33123, TRIUR3_33130, TRIUR3_33136, TRIUR3_33139, TRIUR3_33140, TRIUR3_33142, TRIUR3_33145, TRIUR3_33146, TRIUR3_33150,
TRIUR3_33155, TRIUR3_33156, TRIUR3_33157, TRIUR3_33168, TRIUR3_33171, TRIUR3_33176, TRIUR3_33179, TRIUR3_33186, TRIUR3_33190, TRIUR3_33191, TRIUR3_33196, TRIUR3_33199, TRIUR3_33202, TRIUR3_33206, TRIUR3_33212, TRIUR3_33213, TRIUR3_33222, TRIUR3_33223, TRIUR3_33228, TRIUR3_33235, TRIUR3_33240, TRIUR3_33243, TRIUR3_33254, TRIUR3_33260, TRIUR3_33262,
TRIUR3_33277, TRIUR3_33284, TRIUR3_33295, TRIUR3_33296, TRIUR3_33297, TRIUR3_33300, TRIUR3_33302, TRIUR3_33304, TRIUR3_33307, TRIUR3_33309, TRIUR3_33319, TRIUR3_33322, TRIUR3_33325, TRIUR3_33333, TRIUR3_33336, TRIUR3_33337, TRIUR3_33340, TRIUR3_33355, TRIUR3_33369, TRIUR3_33372, TRIUR3_33373, TRIUR3_33377, TRIUR3_33381, TRIUR3_33384, TRIUR3_33386,
TRIUR3_33387, TRIUR3_33392, TRIUR3_33394, TRIUR3_33395, TRIUR3_33401, TRIUR3_33402, TRIUR3_33403, TRIUR3_33419, TRIUR3_33424, TRIUR3_33428, TRIUR3_33434, TRIUR3_33436, TRIUR3_33446, TRIUR3_33450, TRIUR3_33453, TRIUR3_33456, TRIUR3_33469, TRIUR3_33475, TRIUR3_33494, TRIUR3_33507, TRIUR3_33513, TRIUR3_33524, TRIUR3_33530, TRIUR3_33540, TRIUR3_33546,
TRIUR3_33547, TRIUR3_33556, TRIUR3_33559, TRIUR3_33562, TRIUR3_33570, TRIUR3_33573, TRIUR3_33578, TRIUR3_33582, TRIUR3_33583, TRIUR3_33589, TRIUR3_33591, TRIUR3_33593, TRIUR3_33595, TRIUR3_33604, TRIUR3_33609, TRIUR3_33610, TRIUR3_33613, TRIUR3_33617, TRIUR3_33622, TRIUR3_33624, TRIUR3_33628, TRIUR3_33633, TRIUR3_33634, TRIUR3_33635, TRIUR3_33637,
TRIUR3_33645, TRIUR3_33650, TRIUR3_33653, TRIUR3_33659, TRIUR3_33667, TRIUR3_33669, TRIUR3_33670, TRIUR3_33671, TRIUR3_33679, TRIUR3_33682, TRIUR3_33684, TRIUR3_33693, TRIUR3_33698, TRIUR3_33705, TRIUR3_33712, TRIUR3_33713, TRIUR3_33714, TRIUR3_33719, TRIUR3_33729, TRIUR3_33737, TRIUR3_33743, TRIUR3_33752, TRIUR3_33768, TRIUR3_33774, TRIUR3_33779,
TRIUR3_33784, TRIUR3_33785, TRIUR3_33788, TRIUR3_33806, TRIUR3_33807, TRIUR3_33811, TRIUR3_33829, TRIUR3_33835, TRIUR3_33844, TRIUR3_33851, TRIUR3_33856, TRIUR3_33862, TRIUR3_33863, TRIUR3_33869, TRIUR3_33874, TRIUR3_33890, TRIUR3_33892, TRIUR3_33899, TRIUR3_33903, TRIUR3_33906, TRIUR3_33908, TRIUR3_33917, TRIUR3_33928, TRIUR3_33929, TRIUR3_33935,
TRIUR3_33937, TRIUR3_33948, TRIUR3_33950, TRIUR3_33951, TRIUR3_33954, TRIUR3_33970, TRIUR3_33971, TRIUR3_33976, TRIUR3_33981, TRIUR3_33986, TRIUR3_33987, TRIUR3_33988, TRIUR3_33993, TRIUR3_34012, TRIUR3_34013, TRIUR3_34014, TRIUR3_34015, TRIUR3_34018, TRIUR3_34020, TRIUR3_34021, TRIUR3_34024, TRIUR3_34025, TRIUR3_34050, TRIUR3_34064, TRIUR3_34065,
TRIUR3_34072, TRIUR3_34073, TRIUR3_34074, TRIUR3_34086, TRIUR3_34087, TRIUR3_34089, TRIUR3_34099, TRIUR3_34105, TRIUR3_34113, TRIUR3_34114, TRIUR3_34118, TRIUR3_34129, TRIUR3_34131, TRIUR3_34147, TRIUR3_34154, TRIUR3_34158, TRIUR3_34159, TRIUR3_34162, TRIUR3_34169, TRIUR3_34172, TRIUR3_34175, TRIUR3_34180, TRIUR3_34183, TRIUR3_34186, TRIUR3_34191,
TRIUR3_34193, TRIUR3_34198, TRIUR3_34200, TRIUR3_34212, TRIUR3_34215, TRIUR3_34218, TRIUR3_34219, TRIUR3_34220, TRIUR3_34225, TRIUR3_34227, TRIUR3_34231, TRIUR3_34235, TRIUR3_34237, TRIUR3_34240, TRIUR3_34243, TRIUR3_34252, TRIUR3_34254, TRIUR3_34260, TRIUR3_34262, TRIUR3_34264, TRIUR3_34274, TRIUR3_34276, TRIUR3_34282, TRIUR3_34286, TRIUR3_34289,
TRIUR3_34290, TRIUR3_34293, TRIUR3_34300, TRIUR3_34302, TRIUR3_34319, TRIUR3_34320, TRIUR3_34338, TRIUR3_34339, TRIUR3_34345, TRIUR3_34349, TRIUR3_34355, TRIUR3_34360, TRIUR3_34364, TRIUR3_34368, TRIUR3_34370, TRIUR3_34373, TRIUR3_34378, TRIUR3_34381, TRIUR3_34395, TRIUR3_34400, TRIUR3_34403, TRIUR3_34412, TRIUR3_34416, TRIUR3_34417, TRIUR3_34424,
TRIUR3_34427, TRIUR3_34432, TRIUR3_34435, TRIUR3_34439, TRIUR3_34440, TRIUR3_34447, TRIUR3_34453, TRIUR3_34481, TRIUR3_34496, TRIUR3_34497, TRIUR3_34506, TRIUR3_34512, TRIUR3_34513, TRIUR3_34515, TRIUR3_34517, TRIUR3_34519, TRIUR3_34525, TRIUR3_34535, TRIUR3_34537, TRIUR3_34538, TRIUR3_34540, TRIUR3_34551, TRIUR3_34552, TRIUR3_34555, TRIUR3_34556,
TRIUR3_34557, TRIUR3_34566, TRIUR3_34571, TRIUR3_34575, TRIUR3_34584, TRIUR3_34591, TRIUR3_34593, TRIUR3_34601, TRIUR3_34609, TRIUR3_34612, TRIUR3_34620, TRIUR3_34624, TRIUR3_34629, TRIUR3_34633, TRIUR3_34635, TRIUR3_34637, TRIUR3_34638, TRIUR3_34641, TRIUR3_34664, TRIUR3_34668, TRIUR3_34670, TRIUR3_34671, TRIUR3_34675, TRIUR3_34676, TRIUR3_34679,
TRIUR3_34691, TRIUR3_34695, TRIUR3_34697, TRIUR3_34708, TRIUR3_34715, TRIUR3_34718, TRIUR3_34721, TRIUR3_34729, TRIUR3_34732, TRIUR3_34735, TRIUR3_34736, TRIUR3_34739, TRIUR3_34741, TRIUR3_34743, TRIUR3_34750, TRIUR3_34755, TRIUR3_34770, TRIUR3_34772, TRIUR3_34773, TRIUR3_34774, TRIUR3_34779, TRIUR3_34782, TRIUR3_34786, TRIUR3_34787, TRIUR3_34798,
TRIUR3_34808, TRIUR3_34816, TRIUR3_34821, TRIUR3_34826, TRIUR3_34827, TRIUR3_34834, TRIUR3_34850, TRIUR3_34852, TRIUR3_34855, TRIUR3_34860, TRIUR3_34863, TRIUR3_34865, TRIUR3_34869, TRIUR3_34872, TRIUR3_34874, TRIUR3_34875, TRIUR3_34876, TRIUR3_34897, TRIUR3_34903, TRIUR3_34906, TRIUR3_34909, TRIUR3_34914, TRIUR3_34925, TRIUR3_34926, TRIUR3_34927,
TRIUR3_34943, TRIUR3_34944, TRIUR3_34946, TRIUR3_34949, TRIUR3_34950, TRIUR3_34969, TRIUR3_34981, TRIUR3_34983, TRIUR3_34986, TRIUR3_34988, TRIUR3_34996, TRIUR3_34998, TRIUR3_35003, TRIUR3_35015, TRIUR3_35016, TRIUR3_35017, TRIUR3_35018, TRIUR3_35019, TRIUR3_35023, TRIUR3_35030, TRIUR3_35034, TRIUR3_35035, TRIUR3_35036, TRIUR3_35040, TRIUR3_35041,
TRIUR3_35042, TRIUR3_35044, TRIUR3_35056, TRIUR3_35060, TRIUR3_35073, TRIUR3_35075, TRIUR3_35079, TRIUR3_35081, TRIUR3_35083, TRIUR3_35084, TRIUR3_35086, TRIUR3_35102, TRIUR3_35107, TRIUR3_35113, TRIUR3_35115, TRIUR3_35116, TRIUR3_35117, TRIUR3_35121, TRIUR3_35139, TRIUR3_35148, TRIUR3_35155, TRIUR3_35158, TRIUR3_35161, TRIUR3_35165, TRIUR3_35169,
TRIUR3_35174, TRIUR3_35178, TRIUR3_35180, TRIUR3_35186, TRIUR3_35190, TRIUR3_35193, TRIUR3_35196, TRIUR3_35205, TRIUR3_35212, TRIUR3_35225, TRIUR3_35231, TRIUR3_35233, TRIUR3_35234, TRIUR3_35243, TRIUR3_35250, TRIUR3_35251, TRIUR3_35253, TRIUR3_35256, TRIUR3_35260, TRIUR3_35276, TRIUR3_35281, TRIUR3_35285, TRIUR3_35287, TRIUR3_35301, TRIUR3_35309,
TRIUR3_35312, TRIUR3_35315, TRIUR3_35318, TRIUR3_35320, TRIUR3_35325, TRIUR3_35327, TRIUR3_35340, TRIUR3_35346, TRIUR3_35348, TRIUR3_35356, TRIUR3_35361, TRIUR3_35370, TRIUR3_35371, TRIUR3_35375, TRIUR3_35380, TRIUR3_35387, TRIUR3_35395, TRIUR3_35396, TRIUR3_35398, TRIUR3_35402, TRIUR3_35407, TRIUR3_35417, TRIUR3_35425, TRIUR3_35427, TRIUR3_35433,
TRIUR3_35434, TRIUR3_35438, TRIUR3_35440, TRIUR3_35457, TRIUR3_35460, TRIUR3_35463, TRIUR3_35471, TRIUR3_35473
